One carbon pool by folate - Listeria swaminathanii UTK S2-0008
KEGG pathway liwa00670
Organism: Listeria swaminathanii UTK S2-0008
Genes are placed on KEGG's reference pathway by orthology. The organism may not use every step.
Only part of this genome's gene assignments is listed here.
Class: Metabolism > Metabolism of cofactors and vitamins

Reactions:
  L-Methionine => S-Adenosyl-L-methionine. Orthophosphate + Diphosphate + S-Adenosyl-L-methionine <=> ATP + L-Methionine + H2O (R00177, EC 2.5.1.6). Catalysed by S-adenosylmethionine synthetase: metK (QJV29_008215).
  Tetrahydrofolate <=> 5,10-Methylenetetrahydrofolate. [Protein]-S8-aminomethyldihydrolipoyllysine + Tetrahydrofolate <=> Dihydrolipoylprotein + 5,10-Methylenetetrahydrofolate + Ammonia (R04125, EC 2.1.2.10). Catalysed by glycine cleavage system T protein (aminomethyltransferase): gcvT (QJV29_006625).
  5,10-Methenyltetrahydrofolate => Folinic acid. Folinic acid <=> 5,10-Methenyltetrahydrofolate + H2O (R02300, EC 2.1.2.10). Catalysed by glycine cleavage system T protein (aminomethyltransferase): gcvT.

Other genes on the map:
  lpdA (QJV29_005160): dihydrolipoyl dehydrogenase [K00382; EC 1.8.1.4]
  lpdA (QJV29_006740): dihydrolipoyl dehydrogenase [K00382; EC 1.8.1.4]
